Organism: Aeromicrobium marinum DSM 15272. Proteins placed by automatic annotation (unreviewed entries).

Member: D-alanine--D-alanine ligase (EC 6.3.2.4). Genes: ddl (HMPREF0063_11207, E2SAZ8)
  2 D-alanine + ATP = D-alanyl-D-alanine + ADP + phosphate + H(+) [RHEA:11224]
Member: UDP-N-acetylmuramate dehydrogenase (EC 1.3.1.98). Genes: murB (HMPREF0063_12445, E2SEI6)
  UDP-N-acetyl-alpha-D-muramate + NADP(+) = UDP-N-acetyl-3-O-(1-carboxyvinyl)-alpha-D-glucosamine + NADPH + H(+) [RHEA:12248]
Member: glutamate racemase (EC 5.1.1.3). Genes: murI (HMPREF0063_11865, E2SDS9)
  L-glutamate = D-glutamate [RHEA:12813]
Member: UDP-N-acetylmuramoyl-L-alanine--D-glutamate ligase (EC 6.3.2.9). Genes: murD (HMPREF0063_11052, E2S966)
  UDP-N-acetyl-alpha-D-muramoyl-L-alanine + D-glutamate + ATP = UDP-N-acetyl-alpha-D-muramoyl-L-alanyl-D-glutamate + ADP + phosphate + H(+) [RHEA:16429]
Member: UDP-N-acetylmuramate--L-alanine ligase (EC 6.3.2.8). Genes: murC (HMPREF0063_11049, E2S963)
  UDP-N-acetyl-alpha-D-muramate + L-alanine + ATP = UDP-N-acetyl-alpha-D-muramoyl-L-alanine + ADP + phosphate + H(+) [RHEA:23372]
Member: UDP-N-acetylmuramoyl-L-alanyl-D-glutamate--2,6-diaminopimelate ligase (EC 6.3.2.13). Genes: murE (HMPREF0063_11055, E2S969)
  UDP-N-acetyl-alpha-D-muramoyl-L-alanyl-D-glutamate + meso-2,6-diaminopimelate + ATP = UDP-N-acetyl-alpha-D-muramoyl-L-alanyl-gamma-D-glutamyl-meso-2,6-diaminopimelate + ADP + phosphate + H(+) [RHEA:23676]
Member: UDP-N-acetylmuramoyl-tripeptide--D-alanyl-D-alanine ligase (EC 6.3.2.10). Genes: murF (HMPREF0063_11054, E2S968)
  D-alanyl-D-alanine + UDP-N-acetyl-alpha-D-muramoyl-L-alanyl-gamma-D-glutamyl-meso-2,6-diaminopimelate + ATP = UDP-N-acetyl-alpha-D-muramoyl-L-alanyl-gamma-D-glutamyl-meso-2,6-diaminopimeloyl-D-alanyl-D-alanine + ADP + phosphate + H(+) [RHEA:28374]
Member: phospho-N-acetylmuramoyl-pentapeptide-transferase (EC 2.7.8.13). Genes: mraY (HMPREF0063_11053, E2S967)
  UDP-N-acetyl-alpha-D-muramoyl-L-alanyl-gamma-D-glutamyl-meso-2,6-diaminopimeloyl-D-alanyl-D-alanine + di-trans,octa-cis-undecaprenyl phosphate = di-trans,octa-cis-undecaprenyl diphospho-N-acetyl-alpha-D-muramoyl-L-alanyl-D-glutamyl-meso-2,6-diaminopimeloyl-D-alanyl-D-alanine + UMP [RHEA:28386]
Member: undecaprenyldiphospho-muramoylpentapeptide beta-N-acetylglucosaminyltransferase (EC 2.4.1.227). Genes: murG (HMPREF0063_11050, E2S964)
  di-trans,octa-cis-undecaprenyl diphospho-N-acetyl-alpha-D-muramoyl-L-alanyl-D-glutamyl-meso-2,6-diaminopimeloyl-D-alanyl-D-alanine + UDP-N-acetyl-alpha-D-glucosamine = di-trans,octa-cis-undecaprenyl diphospho-[N-acetyl-alpha-D-glucosaminyl-(1->4)]-N-acetyl-alpha-D-muramoyl-L-alanyl-D-glutamyl-meso-2,6-diaminopimeloyl-D-alanyl-D-alanine + UDP + H(+) [RHEA:31227]
Other members. Genes: HMPREF0063_11091 (E2SAN3), HMPREF0063_12034 (E2SE98)

Pathway: peptidoglycan biosynthesis (cell wall biogenesis) in Aeromicrobium marinum DSM 15272.
